A KEGG organism pathway
Organism: Polaribacter huanghezhanensis (Prokaryotes > Bacteria > Bacteroidota > Polaribacter)
Derived from the reference map by orthology, which does not show that the pathway is active here.

## Interactions and regulation (reference wiring, genes placed by orthology)
* lpxA activates KDO2-lipid A.

## Genes
* amiA (KCTC32516_00055): N-acetylmuramoyl-L-alanine amidase AmiA [K01448; EC 3.5.1.28]
* ppiA (KCTC32516_01328): Peptidyl-prolyl cis-trans isomerase A [K03767; EC 5.2.1.8]
* ppiB_3 (KCTC32516_02309): putative peptidyl-prolyl cis-trans isomerase [K03767; EC 5.2.1.8]
* ppiB_1 (KCTC32516_00762): Peptidyl-prolyl cis-trans isomerase B [K03767; EC 5.2.1.8]
* bepC_1 (KCTC32516_00390): Outer membrane efflux protein BepC [K12340]
* bepC_2 (KCTC32516_00880): Outer membrane efflux protein BepC [K12340]
* tolC (KCTC32516_01004): Outer membrane protein TolC [K12340]
* lpxA (KCTC32516_02115): Acyl-[acyl-carrier-protein]--UDP-N-acetylglucosamine O-acyltransferase [K00677; EC 2.3.1.129]

The pathway described above: Cationic antimicrobial peptide (CAMP) resistance - Polaribacter huanghezhanensis
KEGG pathway phg01503
Class: Human Diseases > Drug resistance: antimicrobial
